2763659.3 (emmamglass/ProbioticsAndWomensHealth): Glycerophospholipid metabolism
Organism: Fumia xinanensis
20 reactions and 21 genes.
The model file names no subsystems; reactions are grouped by the subsystem or pathway that their identifiers have in BiGG, VMH, KEGG or MetaCyc, so a group may be only a fragment of its pathway.
Identifiers like arf:AR1Y2_1041 are KEGG genes, often of other species, which seem to stand in for this genome's matching genes.

1. Sn-Glycerol-1-Phosphate:Nad 2-Oxidoreductase, EC 1.1.1.261
   DL-Glyceryl 1-phosphate + NAD ⇌ NADH + H+ + Glycerone-phosphate  (cytosol)
   Genes: arf:AR1Y2_1041

2. Sn-Glycerol-1-Phosphate:Nadp 2-Oxidoreductase, EC 1.1.1.261
   NADP + DL-Glyceryl 1-phosphate ⇌ NADPH + H+ + Glycerone-phosphate  (cytosol)
   Genes: arf:AR1Y2_1041

3. RXN-6841, EC 1.1.5.3, 1.1.99.5
   FAD + Glycerol-3-phosphate ⇌ FADH2 + Glycerone-phosphate  (cytosol)
   Genes: cthd:CDO33_16135

4. 1.1.1.8-RXN, EC 1.1.1.94
   NAD + Glycerol-3-phosphate ⇌ NADH + H+ + Glycerone-phosphate  (cytosol)
   Genes: ccel:CCDG5_1384

5. Glycerol-3-Phosphate Dehydrogenase (Nad(P)+)-(Nadp), EC 1.1.1.94
   NADP + Glycerol-3-phosphate ⇌ NADPH + H+ + Glycerone-phosphate  (cytosol)
   Genes: ccel:CCDG5_1384

6. L-2-Lysophosphatidylethanolamine aldehydohydrolase, EC 3.1.1.5
   L-1-Lysophosphatidylethanolamine + H2O ⇌ Carboxylic acid + H+ + Glycerophosphoethanolamine  (cytosol)
   Genes: aym:YM304_37040

7. 1-Acyl-sn-glycero-3-phosphoethanolamine aldehydohydrolase, EC 3.1.1.5
   L-2-Lysophosphatidylethanolamine + H2O ⇌ Carboxylic acid + H+ + Glycerophosphoethanolamine  (cytosol)
   Genes: aym:YM304_37040

8. 2-Lysophosphatidylcholine Acylhydrolase, EC 3.1.1.5
   2-Lysolecithin + H2O ⇌ Carboxylic acid + H+ + Glycerophosphocholine  (cytosol)
   Genes: aym:YM304_37040

9. Sn-Glycero-3-Phosphocholine Glycerophosphohydrolase, EC 3.1.4.2, 3.1.4.46
   Glycerophosphocholine + H2O → Choline + H+ + Glycerol-3-phosphate  (cytosol)
   Genes: euz:DVS28_a5011 or bcf:bcf_13095 or vbc:C5Q97_13180 or cbj:H04402_03013 or cbl:CLK_2314

10. CTP:sn-glycerol-3-phosphate cytidylyltransferase, EC 2.7.7.39
   CTP + Glycerol-3-phosphate ⇌ CDPglycerol + PPi  (cytosol)
   Genes: cia:BEN51_02725

11. CDPdiacylglycerol:sn-glycerol-3-phosphate 3-phosphatidyltransferase, EC 2.7.8.5
   Glycerol-3-phosphate + CDP-diacylglycerol ⇌ CMP + H+ + Phosphatidylglycerophosphate  (cytosol)
   Genes: esr:ES1_05640

12. Phosphatidylglycerophosphate phosphohydrolase, EC 3.1.3.27
   Phosphatidylglycerophosphate + H2O ⇌ Phosphatidylglycerol + Phosphate  (cytosol)
   Genes: cbut:ATN24_00355

13. cardiolipin synthase, EC 2.7.8.-
   2 Phosphatidylglycerol ⇌ Cardiolipin + Glycerol  (cytosol)
   Genes: tsg:HLK68_02260 or anr:Ana3638_18280 or vbr:A6E01_05545

14. Cdp-Diacylglycerol:Phosphatidylglycerol 3-Phosphatidyltransferase, EC 2.7.8.-
   CDP-diacylglycerol + Phosphatidylglycerol ⇌ Cardiolipin + CMP + H+  (cytosol)
   Genes: elim:B2M23_18465 or crn:CAR_c12980

15. Phosphatidylcholine phosphatidohydrolase, EC 3.1.4.4
   Lecithin + H2O ⇌ H+ + Choline + 1,2-diacyl-sn-glycerol 3-phosphate  (cytosol)
   Genes: fsi:Flexsi_0525 or rmuc:FOB66_16145

16. CTP:phosphatidate cytidyltransferase, EC 2.7.7.41
   1,2-diacyl-sn-glycerol 3-phosphate + CTP ⇌ CDP-diacylglycerol + PPi  (cytosol)
   Genes: eha:Ethha_1620

17. Phosphatidylethanolamine phosphatidohydrolase, EC 3.1.4.4
   H2O + Phosphatidylethanolamine ⇌ H+ + Aminoethanol + 1,2-diacyl-sn-glycerol 3-phosphate  (cytosol)
   Genes: fsi:Flexsi_0525 or rmuc:FOB66_16145

18. 2-Acyl-sn-glycero-3-phosphocholine acylhydrolase, EC 3.1.1.5
   3-Lysolecithin + H2O ⇌ H+ + Glycerophosphocholine + Fatty acid  (cytosol)
   Genes: aym:YM304_37040

19. Glycerophosphodiester phosphodiesterase (Glycerophosphoethanolamine), EC 3.1.4.2, 3.1.4.46
   Glycerophosphoethanolamine + H2O → Aminoethanol + H+ + Glycerol-3-phosphate  (cytosol)
   Genes: euz:DVS28_a5011 or bcf:bcf_13095 or vbc:C5Q97_13180 or cbj:H04402_03013 or cbl:CLK_2314

20. Phsophatidyl-L-serine carboxy-lyase, EC 4.1.1.65
   ps_BS + H+ ⇌ Phosphatidylethanolamine + CO2  (cytosol)
   Genes: lbl:LBL_1850